Adenosylcobalamin biosynthesis in Halorientalis regularis

Class: Cofactor biosynthesis. Proteins placed by automatic annotation (unreviewed entries).

Sub-pathway: cob(II)yrinate a,c-diamide from sirohydrochlorin (anaerobic route)
Step 10 of 10: cobyrinate a,c-diamide synthase (glutamine-hydrolyzing) (EC 6.3.5.11). Genes: cbiA (SAMN05216218_109125, A0A1G7NSP2)
  cob(II)yrinate + 2 L-glutamine + 2 ATP + 2 H2O = cob(II)yrinate a,c diamide + 2 L-glutamate + 2 ADP + 2 phosphate + 2 H(+) [RHEA:26289]

Sub-pathway: adenosylcobalamin from cob(II)yrinate a,c-diamide
Step 7 of 7: adenosylcobinamide-GDP ribazoletransferase (EC 2.7.8.26). Genes: cobS (SAMN05216218_12712, A0A1G7TM63)
  alpha-ribazole 5'-phosphate + adenosylcob(III)inamide-GDP = adenosylcob(III)alamin 5'-phosphate + GMP + H(+) [RHEA:23560]
  alpha-ribazole + adenosylcob(III)inamide-GDP = adenosylcob(III)alamin + GMP + H(+) [RHEA:16049]

Not placed at a step:
Other members. Genes: SAMN05216218_11444 (A0A1G7R4F7), SAMN05216218_11456 (A0A1G7R563), SAMN05216218_11457 (A0A1G7R5F1), SAMN05216218_11445 (A0A1G7R6C6), cobQ (SAMN05216218_1277, A0A1G7TLM3), cobD (SAMN05216218_12713, A0A1G7TM40)
